# Terpenoid backbone biosynthesis - Sporanaerobacter sp. UW_FK_SPOR1_1
KEGG pathway spok00900
Organism: Sporanaerobacter sp. UW_FK_SPOR1_1 (Prokaryotes > Bacteria > other Bacillota > Sporanaerobacter)
Projected from a reference pathway through KEGG orthologs, so not all of it need apply to this organism.
Only part of this genome's gene assignments is listed here.
Class: Metabolism > Metabolism of terpenoids and polyketides

[Reactions]
* Isopentenyl diphosphate <=> Dimethylallyl diphosphate (R01123, EC 5.3.3.2). Catalysed by isopentenyl-diphosphate Delta-isomerase: fni (ACFWUA_05810).
* 4-(Cytidine 5'-diphospho)-2-C-methyl-D-erythritol => 2-Phospho-4-(cytidine 5'-diphospho)-2-C-methyl-D-erythritol. 4-(Cytidine 5'-diphospho)-2-C-methyl-D-erythritol + ATP <=> 2-Phospho-4-(cytidine 5'-diphospho)-2-C-methyl-D-erythritol + ADP (R05634, EC 2.7.1.148). Catalysed by 4-diphosphocytidyl-2-C-methyl-D-erythritol kinase: ispE (ACFWUA_03875).
* 2-C-Methyl-D-erythritol 2,4-cyclodiphosphate => 1-Hydroxy-2-methyl-2-butenyl 4-diphosphate. 2-C-Methyl-D-erythritol 2,4-cyclodiphosphate + 2 Reduced ferredoxin <=> 1-Hydroxy-2-methyl-2-butenyl 4-diphosphate + H2O + 2 Oxidized ferredoxin (R08689, EC 1.17.7.1). Catalysed by (E)-4-hydroxy-3-methylbut-2-enyl-diphosphate synthase: ispG (ACFWUA_10620).
* 2-C-Methyl-D-erythritol 2,4-cyclodiphosphate => 1-Hydroxy-2-methyl-2-butenyl 4-diphosphate. 1-Hydroxy-2-methyl-2-butenyl 4-diphosphate + H2O + Oxidized flavodoxin <=> 2-C-Methyl-D-erythritol 2,4-cyclodiphosphate + Reduced flavodoxin (R10859, EC 1.17.7.3). Catalysed by (E)-4-hydroxy-3-methylbut-2-enyl-diphosphate synthase: ispG.
* trans,trans-Farnesyl diphosphate => di-trans,poly-cis-Undecaprenyl diphosphate. trans,trans-Farnesyl diphosphate + 8 Isopentenyl diphosphate <=> di-trans,poly-cis-Undecaprenyl diphosphate + 8 Diphosphate (R06447, EC 2.5.1.31). Catalysed by undecaprenyl diphosphate synthase: ACFWUA_10635.
